Phosphatidylinositol signaling pathway in Perca flavescens

Class: Signal transduction. Proteins placed by automatic annotation (unreviewed entries).

Member. Genes: EPR50_G00018640 (A0A484DLE4)
  1D-myo-inositol 3,4-bisphosphate + H2O = 1D-myo-inositol 3-phosphate + phosphate [RHEA:43388]
Member. Genes: EPR50_G00236110 (A0A484C3C1), EPR50_G00116540 (A0A484CT89)
  1D-myo-inositol 1,3,4-trisphosphate + H2O = 1D-myo-inositol 1,3-bisphosphate + phosphate [RHEA:43392]
  1D-myo-inositol 3,4-bisphosphate + H2O = 1D-myo-inositol 3-phosphate + phosphate [RHEA:43388]
